# Predicted complex S100A7-S100A9
Organism: Homo sapiens
Complex Portal accession: CPX-15925

Components:
- S100A9 (Protein S100-A9, UniProt P06702)
- S100A7 (Protein S100-A7, UniProt P31151)

hu.MAP: huMAP3_03843.1
Evidence: machine learning method evidence used in automatic assertion (ECO:0008004)